A KEGG organism pathway
Organism: Pseudomonas fulva (Prokaryotes > Bacteria > other Gammaproteobacteria > Pseudomonas)
Projected from a reference pathway through KEGG orthologs, so not all of it need apply to this organism.

Reactions:
* 1-Hydroxymethylnaphthalene => 1-Naphthaldehyde. 1-Hydroxymethylnaphthalene + NAD+ <=> 1-Naphthaldehyde + NADH + H+ (R06917, EC 1.1.1.1). Catalysed by S-(hydroxymethyl)glutathione dehydrogenase / alcohol dehydrogenase: Psefu_3407; alcohol dehydrogenase, propanol-preferring: Psefu_4382.
* (2-Naphthyl)methanol => 2-Naphthaldehyde. (2-Naphthyl)methanol + NAD+ <=> 2-Naphthaldehyde + NADH + H+ (R06927, EC 1.1.1.1). Catalysed by S-(hydroxymethyl)glutathione dehydrogenase / alcohol dehydrogenase: Psefu_3407; alcohol dehydrogenase, propanol-preferring: Psefu_4382.

Compounds on the reference map, across all species:
Catechol; Succinyl-CoA; 2,5-Dihydroxybenzoate; Salicylate; Naphthalene; (2-Naphthyl)methanol; 2,3-Dihydroxytoluene; Naphthalene-1,2-diol; 1-Hydroxy-2-naphthoate; cis-1,2-Dihydronaphthalene-1,2-diol; Salicylaldehyde; trans-o-Hydroxybenzylidenepyruvate; 2-Hydroxychromene-2-carboxylate; 4-Methylcatechol; 1-Methylnaphthalene; cis-1,2-Dihydroxy-1,2-dihydro-8-methylnaphthalene; 1,2-Dihydroxy-8-methylnaphthalene; 2-Hydroxy-8-methylchromene-2-carboxylate; 2-Hydroxy-3-methylbenzalpyruvate; 3-Methylsalicylaldehyde; 3-Methylsalicylate; 1-Hydroxymethylnaphthalene; 1-Naphthaldehyde; 1-Naphthoic acid; cis-1,2-Dihydroxy-1,2-dihydro-8-carboxynaphthalene; 1,2-Dihydroxy-8-carboxynaphthalene; 2-Carboxy-2-hydroxy-8-carboxychromene; 2-Hydroxy-3-carboxybenzalpyruvate; 3-Formylsalicylic acid; 2-Hydroxyisophthalic acid; 2-Methylnaphthalene; 2-Naphthaldehyde; 4-Formylsalicylic acid; 2-Naphthoic acid; cis-1,2-Dihydroxy-1,2-dihydro-7-methylnaphthalene; 4-Methylsalicylate; cis-1,2-Dihydroxy-1,2-dihydro-7-hydroxymethylnaphthalene; 1,2-Dihydroxy-7-hydroxymethylnaphthalene; 2-Hydroxy-7-hydroxymethylchromene-2-carboxylate; 2-Hydroxy-4-hydroxymethylbenzalpyruvate; 4-Hydroxymethylsalicylaldehyde; 4-Hydroxymethylsalicylate; 4-Hydroxymethylcatechol; 5,6,7,8-Tetrahydro-2-naphthoic acid; cis-2-Carboxycyclohexyl-acetic acid; Decahydro-2-naphthoic acid; Tetralin; 2-Naphtylmethylsuccinic acid; Naphthyl-2-methyl-succinyl-CoA; Naphthyl-2-methylene-succinyl-CoA; Naphthyl-2-hydroxymethyl-succinyl CoA; Naphthyl-2-oxomethyl-succinyl-CoA; 2-Naphthoyl-CoA; 1,6-Naphthalenedisulfonic acid; 2,6-Naphthalenedisulfonic acid; 1,2-Dihydroxynaphthalene-6-sulfonate; (Z)-4-(2-Hydroxy-5-sulfonatophenyl)-2-oxo-3-butenoate; 5-Sulfosalicylate; 1-Naphthalenesulfonic acid; 2-Naphthalenesulfonic acid

This pathway is Naphthalene degradation - Pseudomonas fulva.
KEGG pathway pfv00626
Class: Metabolism > Xenobiotics biodegradation and metabolism

Related pathways:
* Tyrosine metabolism; Benzoate degradation; Xylene degradation
